Vesicle trafficking > endocytic trafficking > clathrin-independent machinery > adapter protein (Flotillin)
Lactuca sativa, MapMan bin assignment (PLAZA 5.0)

Identifier: 22.4.5.1
Parent bin: Vesicle trafficking > endocytic trafficking > clathrin-independent machinery

Genes assigned to this bin (8):
Lsat_1_v5_gn_6_20460 Lsat_1_v5_gn_6_20521 Lsat_1_v5_gn_6_20580 Lsat_1_v5_gn_2_33321 Lsat_1_v5_gn_1_88440 Lsat_1_v5_gn_6_20560 Lsat_1_v5_gn_6_20540 Lsat_1_v5_gn_6_20641
